A KEGG organism pathway
Organism: Pochonia chlamydosporia (Eukaryotes > Fungi > Ascomycetes > Sordariomycetes)
Projected from a reference pathway through KEGG orthologs, so not all of it need apply to this organism.
Only part of this genome's gene assignments is listed here.

Interactions and regulation (reference wiring, genes placed by orthology):
Key: -> activation, -| inhibition, => induced expression, =| repressed expression, --- binding, -+- dissociation, ..> indirect effect, -/- lost interaction, ... state change.
VFPPC_13768 [KRAS]/VFPPC_14226 [KRAS] -> VFPPC_02718 [PKA]/VFPPC_04662 [PKA]
VFPPC_02718 [PKA]/VFPPC_04662 [PKA] -| VFPPC_04383 [ULK2]; VFPPC_01394 [ATG13] (phosphorylation, indirect effect)
VFPPC_01394 [ATG13] -> VFPPC_08183 [ATG9]; VFPPC_04383 [ULK2]; VFPPC_13290 [ATG17]
VFPPC_04383 [ULK2] -> VFPPC_08183 [ATG9]; VFPPC_09414 [ATG2] (phosphorylation)
VFPPC_09414 [ATG2] -> VFPPC_08183 [ATG9]; VFPPC_03501 [WIPI1_2]
VFPPC_08183 [ATG9] --- VFPPC_02104 [ATG27]; VFPPC_00285 [ATG11]
VFPPC_08183 [ATG9] -> VFPPC_03501 [WIPI1_2]
VFPPC_13290 [ATG17] -> VFPPC_08183 [ATG9]
VFPPC_04749 [RAPTOR] --- VFPPC_01262 [MTOR]
VFPPC_03118 [MLST8] --- VFPPC_01262 [MTOR]
the complex of VFPPC_04383 [ULK2] + VFPPC_00190 [SNF1] + VFPPC_13252 [SAK1] -> VFPPC_00190 [SNF1] (phosphorylation)
VFPPC_00190 [SNF1] -> VFPPC_04383 [ULK2] (indirect effect)
VFPPC_09288 [ACTR2] group (VFPPC_09288 [ACTR2], VFPPC_12975 [ACTR3], VFPPC_05270 [ARPC5], VFPPC_06750 [ARPC4], VFPPC_13266 [ARPC3], VFPPC_00493 [ARPC1A_B], VFPPC_15088 [ARPC2]) -> VFPPC_00285 [ATG11]
VFPPC_07702 [SPT]/VFPPC_08206 [SPT]/VFPPC_08266 [SPT] -| the complex of VFPPC_04749 [RAPTOR] + VFPPC_01262 [MTOR] + VFPPC_03118 [MLST8]
the complex of VFPPC_04749 [RAPTOR] + VFPPC_01262 [MTOR] + VFPPC_03118 [MLST8] -> VFPPC_00371 [SCH9] (phosphorylation)
the complex of VFPPC_04749 [RAPTOR] + VFPPC_01262 [MTOR] + VFPPC_03118 [MLST8] -| VFPPC_01394 [ATG13] (phosphorylation)
VFPPC_00371 [SCH9] -| VFPPC_09408 [MAPK7]; VFPPC_05526 [RIM15]
VFPPC_09408 [MAPK7] -| VFPPC_02718 [PKA]/VFPPC_04662 [PKA] (phosphorylation)
the complex of VFPPC_06075 [EIF2AK4] + VFPPC_05073 [EIF2S1] + VFPPC_04749 [RAPTOR] + VFPPC_01262 [MTOR] + VFPPC_03118 [MLST8] -| VFPPC_06075 [EIF2AK4] (phosphorylation)
VFPPC_06075 [EIF2AK4] -> VFPPC_05073 [EIF2S1] (phosphorylation)
the complex of VFPPC_09064 [IGBP1] + VFPPC_04749 [RAPTOR] + VFPPC_01262 [MTOR] + VFPPC_03118 [MLST8] + VFPPC_14528 [PPP2C] -> VFPPC_09064 [IGBP1] (phosphorylation)
VFPPC_09064 [IGBP1] -> VFPPC_14528 [PPP2C]
VFPPC_14528 [PPP2C] -| VFPPC_04383 [ULK2] (dephosphorylation, indirect effect)
VFPPC_02878 [TIPRL] -| VFPPC_09064 [IGBP1]
VFPPC_16090 [BECN] --- VFPPC_04678 [PIK3C3]
VFPPC_04678 [PIK3C3] -> 1-Phosphatidyl-D-myo-inositol (phosphorylation)
VFPPC_07603 [IPMK] -| 1-Phosphatidyl-1D-myo-inositol 3-phosphate (indirect effect)
1-Phosphatidyl-1D-myo-inositol 3-phosphate -> VFPPC_03501 [WIPI1_2]
VFPPC_03596 [PIK3R4] -> VFPPC_04678 [PIK3C3]
VFPPC_04453 [MTMR6_7_8] -> 1-Phosphatidyl-1D-myo-inositol 3-phosphate (dephosphorylation)
VFPPC_02327 [IP6K] -| 1-Phosphatidyl-1D-myo-inositol 3-phosphate (indirect effect)
VFPPC_09546 [ATG7] -> VFPPC_01622 [ATG12]; VFPPC_12995 [GABARAP]
VFPPC_12795 [ATG10L] -> VFPPC_01622 [ATG12]
VFPPC_14199 [ATG5] --- VFPPC_01622 [ATG12]
the complex of VFPPC_01622 [ATG12] + VFPPC_14199 [ATG5] -> VFPPC_12995 [GABARAP] (indirect effect)
the complex of VFPPC_01622 [ATG12] + VFPPC_14199 [ATG5] -> VFPPC_04584 [ATG3]
VFPPC_04584 [ATG3] -> VFPPC_12995 [GABARAP]
VFPPC_14355 [ATG4] -> VFPPC_12995 [GABARAP]
VFPPC_14355 [ATG4] -| the complex of Phosphatidylethanolamine + VFPPC_12995 [GABARAP]

Genes:
VFPPC_07702: aminotransferase, classes I and II family protein [K00654; EC 2.3.1.50]
VFPPC_08206: serine palmitoyltransferase 1 [K00654; EC 2.3.1.50]
VFPPC_08266: serine palmitoyltransferase 2 [K00654; EC 2.3.1.50]
VFPPC_04678: phosphoinositide 3-kinase [K00914; EC 2.7.1.137]
VFPPC_07603: mRNA cleavage and polyadenylation factor IA\/II complex [K00915; EC 2.7.1.140, 2.7.1.151]
VFPPC_10088: cerevisin precursor [K01336; EC 3.4.21.48, 3.4.21.-]
VFPPC_07765: vacuolar protease A precursor [K01381; EC 3.4.23.25]
VFPPC_05073: eukaryotic translation initiation factor 2 alpha subunit [K03237]
VFPPC_02718: cAMP-dependent protein kinase type 2 [K04345; EC 2.7.11.11]
VFPPC_04662: protein kinase DC2 [K04345; EC 2.7.11.11]
VFPPC_14528: serine/threonine-protein phosphatase PP2A catalytic subunit [K04382; EC 3.1.3.16]
VFPPC_09408: mitogen-activated protein kinase spm1 [K04464; EC 2.7.11.24]
VFPPC_05270: ARP2/3 complex (p16-Arc) [K05754]
VFPPC_06750: ARP2/3 complex [K05755]
VFPPC_13266: ARP2/3 complex [K05756]
VFPPC_00493: ARP2/3 actin-organizing complex subunit Sop2 [K05757]
VFPPC_15088: ARP2/3 complex [K05758]
VFPPC_01003: vesicular-fusion protein SEC18 [K06027; EC 3.6.4.6]
VFPPC_04496: negative regulator of the PHO system [K06655; EC 2.7.11.22]
VFPPC_09177: MFS transporter family protein [K06902]
VFPPC_01262: phosphatidylinositol 3-kinase tor2 [K07203; EC 2.7.11.1]
VFPPC_04749: WD-repeat protein mip1 [K07204]
VFPPC_02327: inositol hexakisphosphate kinase [K07756; EC 2.7.4.21]
VFPPC_13768: small GTPase superfamily, Ras type [K07827]
VFPPC_14226: ras-2 protein [K07827]
VFPPC_13960: GTP-binding protein ypt7 [K07897; EC 3.6.5.2]
VFPPC_03118: WD-repeat protein pop3 [K08266]
VFPPC_04383: serine/threonine protein kinase (Pdd7p) [K08269; EC 2.7.11.1]
VFPPC_13290: kinase activator (Atg17) [K08329]
VFPPC_00285: Taz1-interacting factor 1 [K08330]
VFPPC_01394: autophagy protein Atg13 [K08331]
VFPPC_03596: VPS15 protein kinase [K08333; EC 2.7.11.1]
VFPPC_16090: beclin-1 [K08334]
VFPPC_01622: ubiquitin-like autophagy protein Apg12 [K08336]
VFPPC_09546: autophagy ubiquitin-activating enzyme ApgG [K08337]
VFPPC_14199: autophagy protein 5 [K08339]
VFPPC_12995: ubiquitin domain of GABA-receptor-associated protein [K08341]
VFPPC_14355: cysteine protease ATG4 [K08342; EC 3.4.22.-]
VFPPC_04584: autophagy-like protein 3 [K08343]
VFPPC_12972: vesicle transport v-SNARE protein [K08493]
VFPPC_02175: SNARE complex subunit (Vam7) [K08502]
VFPPC_14523: synaptobrevin domain-containing protein [K08516]
VFPPC_07082: vacuolar protein sorting-associated protein 45 [K12479]
VFPPC_00190: carbon catabolite derepressing protein kinase [K12761; EC 2.7.11.1]
VFPPC_05526: AGC protein kinase [K12767; EC 2.7.11.36]
VFPPC_01112: amino acid transporter [K14209]
VFPPC_06084: amino acid transporter [K14209]
VFPPC_00766: soluble NSF attachment protein, SNAP domain-containing protein [K15296]
VFPPC_06075: protein kinase (Gcn2) [K16196; EC 2.7.11.1]
VFPPC_09288: Arp2/3 complex subunit (Arp2) [K17260]
VFPPC_09064: TOR signaling pathway regulator (TapA) [K17606]
VFPPC_02878: TipA protein [K17607]
VFPPC_12795: autophagy-related protein 10 [K17888]
VFPPC_07055: autophagy related lipase Atg15 [K17900; EC 3.1.1.3]
VFPPC_09414: autophagy regulatory protein Atg2 [K17906]
VFPPC_08183: autophagy protein Apg9 [K17907]
VFPPC_03501: protein-vacuolar targeting protein Atg18 [K17908]
VFPPC_04453: protein phosphatase [K18083; EC 3.1.3.64, 3.1.3.95]
VFPPC_12975: actin [K18584]
VFPPC_00371: cAMP-dependent protein kinase [K19800; EC 2.7.11.1]
VFPPC_04560: TGF beta receptor associated protein 1 [K20177]
VFPPC_08405: golgi complex component (Vps8) [K20178]
VFPPC_15473: vacuolar protein sorting protein (VPS11) [K20179]
VFPPC_06988: vacuolar protein sorting vps16 [K20180]
VFPPC_04428: vacuolar protein sorting protein DigA [K20181]
VFPPC_02978: vacuolar sorting protein [K20182]
VFPPC_13472: vacuolar morphogenesis protein AvaB [K20183]
VFPPC_07989: vacuolar assembly protein [K20184]
VFPPC_12720: SAND protein [K20195]
VFPPC_02104: autophagy-related protein 27 [K21141]
VFPPC_13252: serine\/threonine-protein kinase ssp1 [K21157; EC 2.7.11.1]

Name of this pathway: Autophagy - yeast - Pochonia chlamydosporia
KEGG pathway pchm04138
Class: Cellular Processes > Transport and catabolism

Autophagy is a non-selective and bulk intracellular degradation system of eukaryotic cells and is highly conserved from yeast to human. In this process, the double-membrane vesicle, known as autophagosome, is formed and sequesters organelles or portions of cytosol. The autophagosome is subsequently fused with the vacuole for breakdown by resident hydrolases, and the resulting metabolites are delivered for reuse. In yeast, nutrient withdrawal is the primary stimulus that induces autophagy. Autophagy plays a central role in normal development and cell homeostasis of yeast.
